MapMan bin: Carbohydrate metabolism > oligosaccharide metabolism > galactinol synthase
Species: Beta vulgaris subsp. vulgaris
Database: MapMan bin assignment (MapMan store resource 534)
Identifier: 3.4.1
Parent bin: Carbohydrate metabolism > oligosaccharide metabolism

Genes assigned to this bin (3):
- bv4_079980_rfmk
- bv4_080000_ugrr
- bv5_122490_gtzu
